Two-component system - Ponticoccus alexandrii
KEGG pathway palx02020
Organism: Ponticoccus alexandrii (Prokaryotes > Bacteria > Alphaproteobacteria > Ponticoccus)
Derived from the reference map by orthology, which does not show that the pathway is active here.
Class: Environmental Information Processing > Signal transduction

Interactions and regulation (reference wiring, genes placed by orthology)
- Orthophosphate is linked to GQA70_09550 [phoR] (relation type not given).
- GQA70_09550 [phoR] activates phoB by phosphorylation.
- Potassium cation is linked to GQA70_09710 [envZ] (relation type not given).
- GQA70_09710 [envZ] activates GQA70_15845 [ompR] by phosphorylation.
- GQA70_03890 [tctD] induces expression of GQA70_02065 [tctA] group (GQA70_02065 [tctA], GQA70_21980 [tctA], GQA70_22040 [tctA], GQA70_23100 [tctA], GQA70_23410 [tctA], GQA70_16565 [tctA], GQA70_16610 [tctA], GQA70_05990 [tctA], GQA70_20130 [tctA]), GQA70_21985 [tctB] group (GQA70_21985 [tctB], GQA70_22435 [tctB], GQA70_23095 [tctB], GQA70_05995 [tctB], GQA70_13580 [tctB], GQA70_16615 [tctB], GQA70_23405 [tctB]) and GQA70_21990 [tctC] group (GQA70_21990 [tctC], GQA70_22050 [tctC], GQA70_22440 [tctC], GQA70_23400 [tctC], GQA70_13575 [tctC], GQA70_16545 [tctC], GQA70_16600 [tctC], GQA70_16620 [tctC], GQA70_20820 [tctC], GQA70_02060 [tctC], GQA70_06000 [tctC]).
- GQA70_16300 [glnD] activates GQA70_07190 [glnB].
- GQA70_07190 [glnB] activates GQA70_10755 [glnL].
- GQA70_10755 [glnL] activates GQA70_10750 [glnG] by phosphorylation.
- GQA70_10750 [glnG] induces expression of glnA group (glnA, GQA70_12950 [glnA], GQA70_12960 [glnA], GQA70_14490 [glnA]).
- Nitrogen is linked to GQA70_10755 [glnL] and GQA70_10745 [ntrY] (relation type not given).
- GQA70_10745 [ntrY] activates GQA70_10740 [ntrX] by phosphorylation.
- Succinate/(S)-Malate/L-Aspartate is linked to GQA70_03760 [dctB] group (GQA70_03760 [dctB], GQA70_07305 [dctB], GQA70_07795 [dctB], GQA70_11995 [dctB]) (relation type not given).
- GQA70_03760 [dctB] group activates GQA70_03765 [dctD]/GQA70_07790 [dctD]/GQA70_11990 [dctD] by phosphorylation.
- GQA70_01830 [chvG] activates GQA70_01825 [chvI] by phosphorylation.
- The complex of GQA70_11790 [cheA] + GQA70_02810 [mcp] group (GQA70_02810 [mcp], GQA70_02650 [mcp], GQA70_03825 [mcp], GQA70_07295 [mcp], GQA70_07360 [mcp], GQA70_07875 [mcp], GQA70_09335 [mcp]) + GQA70_11795 [cheW] activates GQA70_11785 [cheY]/GQA70_11805 [cheY] and GQA70_11815 [cheB]/GQA70_02120 [cheBR]/GQA70_07545 [cheBR] by phosphorylation.
- GQA70_11815 [cheB]/GQA70_02120 [cheBR]/GQA70_07545 [cheBR] inhibits GQA70_02810 [mcp] group by demethylation.
- GQA70_11800 [cheR]/GQA70_02120 [cheBR]/GQA70_07545 [cheBR] activates GQA70_02810 [mcp] group by methylation.
- GQA70_09115 [cckA] activates GQA70_07620 [chpT] by phosphorylation.
- GQA70_07620 [chpT] activates GQA70_10315 [ctrA] by phosphorylation.
- GQA70_05790 [pleD] is linked to 3',5'-Cyclic diGMP (relation type not given).
- GQA70_19085 [regB] activates GQA70_19075 [regA] by phosphorylation.
- GQA70_19075 [regA] induces expression of GQA70_00440 [CYC] group (GQA70_00440 [CYC], GQA70_17090 [CYC], GQA70_13930 [CYC], GQA70_14115 [CYC]), petA, GQA70_03855 [CYTB], GQA70_03850 [CYC1], ccoN, ccoO, GQA70_14180 [ccoQ], ccoP, GQA70_05980 [cydA], cydB and cydX.

Genes
- GQA70_09550: two-component sensor histidine kinase [K07636; EC 2.7.13.3]
- phoB (GQA70_09590): phosphate regulon transcriptional regulatory protein PhoB [K07657]
- GQA70_15950: alkaline phosphatase [K01113; EC 3.1.3.1]
- GQA70_00915: OmpA family protein [K02040]
- GQA70_09565: phosphonate ABC transporter substrate-binding protein [K02040]
- GQA70_09710: two-component sensor histidine kinase [K07638; EC 2.7.13.3]
- GQA70_15845: response regulator [K07659]
- GQA70_06275: Do family serine endopeptidase [K04771; EC 3.4.21.107]
- GQA70_19575: flagellin [K02406]
- GQA70_10010: flagellin [K02406]
- motA (GQA70_19480): flagellar motor stator protein MotA [K02556]
- GQA70_03890: DNA-binding response regulator [K07774]
- GQA70_02065: tricarboxylate transporter [K07793]
- GQA70_21980: tripartite tricarboxylate transporter permease [K07793]
- GQA70_22040: hypothetical protein [K07793]
- GQA70_23100: C4-dicarboxylate ABC transporter permease [K07793]
- GQA70_23410: C4-dicarboxylate ABC transporter permease [K07793]
- GQA70_16565: hypothetical protein [K07793]
- GQA70_16610: C4-dicarboxylate ABC transporter permease [K07793]
- GQA70_05990: C4-dicarboxylate ABC transporter permease [K07793]
- GQA70_20130: transporter [K07793]
- GQA70_21985: tripartite tricarboxylate transporter TctB family protein [K07794]
- GQA70_22435: hypothetical protein [K07794]
- GQA70_23095: tripartite tricarboxylate transporter TctB family protein [K07794]
- GQA70_05995: tripartite tricarboxylate transporter TctB family protein [K07794]
- GQA70_13580: tripartite tricarboxylate transporter TctB family protein [K07794]
- GQA70_16615: tripartite tricarboxylate transporter TctB family protein [K07794]
- GQA70_23405: tripartite tricarboxylate transporter TctB family protein [K07794]
- GQA70_21990: tripartite tricarboxylate transporter substrate binding protein [K07795]
- GQA70_22050: tripartite tricarboxylate transporter substrate binding protein [K07795]
- GQA70_22440: tripartite tricarboxylate transporter substrate binding protein [K07795]
- GQA70_23400: tripartite tricarboxylate transporter substrate binding protein [K07795]
- GQA70_13575: tripartite tricarboxylate transporter substrate binding protein [K07795]
- GQA70_16545: tripartite tricarboxylate transporter substrate binding protein [K07795]
- GQA70_16600: tripartite tricarboxylate transporter substrate binding protein [K07795]
- GQA70_16620: tripartite tricarboxylate transporter substrate binding protein [K07795]
- GQA70_20820: tripartite tricarboxylate transporter substrate binding protein [K07795]
- GQA70_02060: tricarboxylate transporter [K07795]
- GQA70_06000: tripartite tricarboxylate transporter substrate binding protein [K07795]
- GQA70_07655: heme A synthase [K02259; EC 1.17.99.9]
- GQA70_00340: response regulator [K07669]
- dnaA (GQA70_00005): chromosomal replication initiator protein DnaA [K02313]
- mprF (GQA70_19845): bifunctional lysylphosphatidylglycerol flippase/synthetase MprF [K14205; EC 2.3.2.3]
- GQA70_10190: DUF2156 domain-containing protein [K14205; EC 2.3.2.3]
- GQA70_01830: histidine kinase [K14980; EC 2.7.13.3]
- GQA70_01825: response regulator [K14981]
- GQA70_21680: TonB-dependent receptor [K19611]
- GQA70_07375: response regulator [K07684]
- GQA70_22990: two-component sensor histidine kinase [K07675; EC 2.7.13.3]
- GQA70_22560: hypothetical protein [K07782]
- GQA70_07035: Flp family type IVb pilin [K02651]
- cpaB (GQA70_04130): Flp pilus assembly protein CpaB [K02279]
- GQA70_04125: general secretion pathway protein [K02280]
- GQA70_04115: AAA family ATPase [K02282]
- GQA70_07030: hypothetical protein [K02282]
- GQA70_04110: CpaF family protein [K02283; EC 7.4.2.8]
- GQA70_07025: CpaF family protein [K02283; EC 7.4.2.8]
- GQA70_04105: pilus assembly protein TadB [K12510]
- GQA70_07020: pilus assembly protein TadB [K12510]
- GQA70_04100: type II secretion system F family protein [K12511]
- GQA70_07010: hypothetical protein [K12511]
- GQA70_07000: hypothetical protein [K27080]
- GQA70_16300: [protein-PII] uridylyltransferase [K00990; EC 2.7.7.59]
- GQA70_07190: P-II family nitrogen regulator [K04751]
- GQA70_10755: two-component sensor histidine kinase [K07708; EC 2.7.13.3]
- GQA70_10750: sigma-54-dependent Fis family transcriptional regulator [K07712]
- glnA (GQA70_07185): type I glutamate--ammonia ligase [K01915; EC 6.3.1.2]
- GQA70_12950: glutamine synthetase [K01915; EC 6.3.1.2]
- GQA70_12960: glutamine synthetase [K01915; EC 6.3.1.2]
- GQA70_14490: glutamine synthetase [K01915; EC 6.3.1.2]
- GQA70_10745: HAMP domain-containing protein [K13598; EC 2.7.13.3]
- GQA70_10740: response regulator [K13599]
- GQA70_19000: TIGR00366 family protein [K02106]
- GQA70_03265: acetyl-CoA C-acyltransferase [K00626; EC 2.3.1.9]
- GQA70_18770: acetyl-CoA C-acyltransferase [K00626; EC 2.3.1.9]
- GQA70_18985: thiolase domain-containing protein [K00626; EC 2.3.1.9]
- GQA70_11770: acetyl-CoA C-acetyltransferase [K00626; EC 2.3.1.9]
- GQA70_16355: acetyl-CoA C-acyltransferase [K00626; EC 2.3.1.9]
- GQA70_03760: sensor histidine kinase [K10125; EC 2.7.13.3]
- GQA70_07305: sensor histidine kinase [K10125; EC 2.7.13.3]
- GQA70_07795: two-component sensor histidine kinase [K10125; EC 2.7.13.3]
- GQA70_11995: sensor histidine kinase [K10125; EC 2.7.13.3]
- GQA70_03765: response regulator [K10126]
- GQA70_07790: response regulator [K10126]
- GQA70_11990: response regulator [K10126]
- GQA70_22645: RNA polymerase subunit sigma-54 [K03092]
- GQA70_11800: chemotaxis protein [K00575; EC 2.1.1.80]
- GQA70_02120: chemotaxis protein CheR [K13924; EC 2.1.1.80, 3.1.1.61]
- GQA70_07545: histidine kinase [K13924; EC 2.1.1.80, 3.1.1.61]
- GQA70_02810: HAMP domain-containing protein [K03406]
- GQA70_02650: globin-coupled sensor protein [K03406]
- GQA70_03825: HAMP domain-containing protein [K03406]
- GQA70_07295: methyl-accepting chemotaxis protein [K03406]
- GQA70_07360: HAMP domain-containing protein [K03406]
- GQA70_07875: PAS domain S-box protein [K03406]
- GQA70_09335: methyl-accepting chemotaxis protein [K03406]
- GQA70_11795: chemotaxis protein CheW [K03408]
- GQA70_11790: chemotaxis protein CheA [K03407; EC 2.7.13.3]
- GQA70_11785: response regulator [K03413]
- GQA70_11805: response regulator [K03413]
- GQA70_11815: chemotaxis protein CheB [K03412; EC 3.1.1.61, 3.5.1.44]
- GQA70_05790: diguanylate cyclase [K02488; EC 2.7.7.65]
- GQA70_09115: response regulator [K13587; EC 2.7.13.3]
- GQA70_07620: hypothetical protein [K13588]
- GQA70_10315: response regulator [K13584]
- GQA70_11985: DctP family TRAP transporter solute-binding subunit [K11688]
- GQA70_21155: TRAP transporter small permease subunit [K11689]
- GQA70_11980: TRAP transporter small permease subunit [K11689]
- GQA70_11975: TRAP transporter large permease subunit [K11690]
- GQA70_16585: TRAP transporter large permease subunit [K11690]
- GQA70_17520: TRAP transporter large permease subunit [K11690]
- GQA70_21045: TRAP transporter large permease subunit [K11690]
- GQA70_15180: glutaminase [K01425; EC 3.5.1.2]
- GQA70_19085: ActS/PrrB/RegB family redox-sensitive histidine kinase [K15011; EC 2.7.13.3]
- GQA70_19075: ActR/PrrA/RegA family redox response regulator transcription factor [K15012]
- petA (GQA70_03860): ubiquinol-cytochrome c reductase iron-sulfur subunit [K00411; EC 7.1.1.8]
- GQA70_03855: cytochrome b [K00412]
- GQA70_03850: cytochrome c1 [K00413]
- GQA70_00440: c-type cytochrome [K08738]
- GQA70_17090: c-type cytochrome [K08738]
- GQA70_13930: c-type cytochrome [K08738]
- GQA70_14115: c-type cytochrome [K08738]
- ccoN (GQA70_14170): cytochrome-c oxidase, cbb3-type subunit I [K00404; EC 7.1.1.9]
- ccoO (GQA70_14175): cytochrome-c oxidase, cbb3-type subunit II [K00405]
- GQA70_14180: CcoQ/FixQ family Cbb3-type cytochrome c oxidase assembly chaperone [K00407]
- ccoP (GQA70_14185): cytochrome-c oxidase, cbb3-type subunit III [K00406]
- GQA70_05980: cytochrome bd-I ubiquinol oxidase subunit CydA [K00425; EC 7.1.1.7]
- cydB (GQA70_05975): cytochrome d ubiquinol oxidase subunit II [K00426; EC 7.1.1.7]
- cydX (GQA70_05970): cytochrome bd-I oxidase subunit CydX [K00424; EC 7.1.1.7]
- GQA70_13550: TolC family outer membrane protein [K12340]
- GQA70_18035: polysaccharide biosynthesis protein [K01991]
- GQA70_19430: polysaccharide export protein [K01991]
- GQA70_14010: polysaccharide export protein [K01991]
- GQA70_14700: low molecular weight phosphotyrosine protein phosphatase [K25307; EC 3.1.3.48]
